MapMan bin: Secondary metabolism > phenolics > flavonoid biosynthesis > chalcones > chalcone synthase activity
Species: Oryza alta
Database: MapMan bin assignment (PLAZA 5.0)
Identifier: 9.2.2.2.1
Parent bin: Secondary metabolism > phenolics > flavonoid biosynthesis > chalcones
Child terms with annotated genes: Secondary metabolism > phenolics > flavonoid biosynthesis > chalcones > chalcone synthase activity > chalcone synthase (CHS) (2); Secondary metabolism > phenolics > flavonoid biosynthesis > chalcones > chalcone synthase activity > regulatory substrate adaptor of SCF ubiquitin ligase (KFB-CHS) (4)

Secondary metabolism > phenolics > flavonoid biosynthesis > chalcones > chalcone synthase activity > chalcone synthase (CHS) (2):
GWHGAZTO012252, GWHGAZTO064296

Secondary metabolism > phenolics > flavonoid biosynthesis > chalcones > chalcone synthase activity > regulatory substrate adaptor of SCF ubiquitin ligase (KFB-CHS) (4):
- GWHGAZTO050631
- GWHGAZTO056983
- GWHGAZTO069818
- GWHGAZTO018374
